Arginine and proline metabolism in Henriciella marina DSM 19595
Subsystem of EMBL GEMs Henriciella marina DSM 19595, a genome-scale metabolic model of Henriciella marina DSM 19595. It holds 30 reactions and 24 genes.
The model file names no subsystems; reactions are grouped by the subsystem or pathway that their identifiers have in BiGG, VMH, KEGG or MetaCyc, so a group may be only a fragment of its pathway.

1. Acetylornithine deacetylase (ACODA), EC 3.5.1.16
   N2-Acetyl-L-ornithine + H2O => Acetate + Ornithine  (cytosol)
   Genes: WP_018146884.1

2. Ornithine carbamoyltransferase (OCBT), EC 2.1.3.3
   Carbamoyl phosphate + Ornithine <=> L-Citrulline + H+ + Phosphate  (cytosol)
   Genes: WP_018147614.1

3. Argininosuccinate synthase (ARGSS), EC 6.3.4.5
   L-Aspartate + ATP + L-Citrulline => AMP + N(omega)-(L-Arginino)succinate + H+ + Diphosphate  (cytosol)
   Genes: WP_018148170.1

4. Argininosuccinate lyase (ARGSL), EC 4.3.2.1
   N(omega)-(L-Arginino)succinate <=> L-Arginine + Fumarate  (cytosol)
   Genes: WP_051076834.1

5. Arginine succinyltransferase (AST), EC 2.3.1.109
   L-Arginine + Succinyl-CoA => Coenzyme A + H+ + N2-Succinyl-L-arginine  (cytosol)
   Genes: WP_018146885.1

6. Succinylarginine dihydrolase (SADH), EC 3.5.3.23
   2 H+ + 2 H2O + N2-Succinyl-L-arginine => CO2 + 2 Ammonium + N2-Succinyl-L-ornithine  (cytosol)
   Genes: WP_018146888.1 or WP_018147627.1

7. Succinylornithine transaminase (SOTA), EC 2.6.1.81
   2-Oxoglutarate + N2-Succinyl-L-ornithine => L-Glutamate + N2-Succinyl-L-glutamate 5-semialdehyde  (cytosol)
   Genes: WP_018147627.1

8. N-acetylglutamate synthase (ACGS), EC 2.3.1.1
   Acetyl-CoA + L-Glutamate => N-Acetyl-L-glutamate + Coenzyme A + H+  (cytosol)
   Genes: WP_018148916.1

9. Acetylglutamate kinase (ACGK), EC 2.7.2.8
   N-Acetyl-L-glutamate + ATP => N-Acetyl-L-glutamyl 5-phosphate + ADP  (cytosol)
   Genes: WP_018148116.1

10. N-acetyl-g-glutamyl-phosphate reductase (AGPR), EC 1.2.1.38
   N-Acetyl-L-glutamate 5-semialdehyde + Nicotinamide adenine dinucleotide phosphate + Phosphate <=> N-Acetyl-L-glutamyl 5-phosphate + H+ + Nicotinamide adenine dinucleotide phosphate - reduced  (cytosol)

11. Acetylornithine transaminase (ACOTA), EC 2.6.1.11
   N2-Acetyl-L-ornithine + 2-Oxoglutarate <=> N-Acetyl-L-glutamate 5-semialdehyde + L-Glutamate  (cytosol)
   Genes: WP_018147627.1

12. N-acetylornithine deacetylase (NACODA)
   N-Acetyl-L-glutamate 5-semialdehyde + H2O => Acetate + L-Glutamate 5-semialdehyde  (cytosol)
   Genes: WP_018146884.1

13. L-glutamate 5-semialdehyde dehydratase (spontaneous) (G5SADs)
   L-Glutamate 5-semialdehyde => 1-Pyrroline-5-carboxylate + H+ + H2O  (cytosol)
   Genes: none (spontaneous)

14. 1-pyrroline-5-carboxylate dehydrogenase (P5CD), EC 1.5.1.12
   1-Pyrroline-5-carboxylate + 2 H2O + Nicotinamide adenine dinucleotide => L-Glutamate + H+ + Nicotinamide adenine dinucleotide - reduced  (cytosol)
   Genes: WP_018148614.1

15. Glutamate 5-kinase (GLU5K), EC 2.7.2.11
   ATP + L-Glutamate => ADP + L-Glutamate 5-phosphate  (cytosol)
   Genes: WP_018149456.1

16. Glutamate-5-semialdehyde dehydrogenase (G5SD), EC 1.2.1.41
   L-Glutamate 5-phosphate + H+ + Nicotinamide adenine dinucleotide phosphate - reduced => L-Glutamate 5-semialdehyde + Nicotinamide adenine dinucleotide phosphate + Phosphate  (cytosol)
   Genes: WP_026180845.1

17. Pyrroline-5-carboxylate reductase (P5CR), EC 1.5.1.2
   1-Pyrroline-5-carboxylate + 2 H+ + Nicotinamide adenine dinucleotide phosphate - reduced => Nicotinamide adenine dinucleotide phosphate + L-Proline  (cytosol)
   Genes: WP_026180657.1

18. Proline dehydrogenase (PROD2), EC 1.5.99.8
   Flavin adenine dinucleotide oxidized + L-Proline => 1-Pyrroline-5-carboxylate + Flavin adenine dinucleotide reduced + H+  (cytosol)
   Genes: WP_018148614.1

19. Pyrroline-5-carboxylate reductase(nadh) (P5CRx), EC 1.5.99.8
   1-Pyrroline-5-carboxylate + 2 H+ + Nicotinamide adenine dinucleotide - reduced => Nicotinamide adenine dinucleotide + L-Proline  (cytosol)
   Genes: WP_026180657.1

20. Succinylglutamic semialdehyde dehydrogenase (SGSAD), EC 1.2.1.71
   H2O + Nicotinamide adenine dinucleotide + N2-Succinyl-L-glutamate 5-semialdehyde => 2 H+ + Nicotinamide adenine dinucleotide - reduced + N2-Succinyl-L-glutamate  (cytosol)
   Genes: WP_018146886.1

21. Succinylglutamate desuccinylase (SGDS), EC 3.5.1.96
   H2O + N2-Succinyl-L-glutamate => L-Glutamate + Succinate  (cytosol)

22. Ornithine Decarboxylase (ORNDC), EC 4.1.1.17
   H+ + Ornithine => CO2 + Putrescine  (cytosol)
   Genes: WP_018147268.1

23. Putrescine Transaminase (PTRCTA), EC 2.6.1.82
   2-Oxoglutarate + Putrescine => 4-Aminobutanal + L-Glutamate  (cytosol)

24. Aminobutyraldehyde dehydrogenase (ABUTD), EC 1.2.1.3
   4-Aminobutanal + H2O + Nicotinamide adenine dinucleotide => 4-Aminobutanoate + 2 H+ + Nicotinamide adenine dinucleotide - reduced  (cytosol)
   Genes: WP_018147982.1

25. 4-aminobutyrate transaminase (ABTA), EC 2.6.1.19
   4-Aminobutanoate + 2-Oxoglutarate => L-Glutamate + Succinic semialdehyde  (cytosol)

26. Succinate-semialdehyde dehydrogenase (NAD) (SSALx), EC 1.2.1.24
   H2O + Nicotinamide adenine dinucleotide + Succinic semialdehyde => 2 H+ + Nicotinamide adenine dinucleotide - reduced + Succinate  (cytosol)
   Genes: WP_018148082.1

27. Succinate-semialdehyde dehydrogenase (NADP) (SSALy), EC 1.2.1.79
   H2O + Nicotinamide adenine dinucleotide phosphate + Succinic semialdehyde => 2 H+ + Nicotinamide adenine dinucleotide phosphate - reduced + Succinate  (cytosol)
   Genes: WP_018147081.1 or WP_018148082.1 or WP_018149272.1

28. Ornithine transaminase (ORNTA), EC 2.6.1.13
   2-Oxoglutarate + Ornithine => L-Glutamate + L-Glutamate 5-semialdehyde  (cytosol)
   Genes: WP_018147627.1

29. Aminopeptidase (pro-gly) (AMPTASEPG)
   H2O + L-Prolinylglycine => Glycine + L-Proline  (cytosol)
   Genes: WP_018146995.1 or WP_018147406.1 or WP_018148278.1

30. Carbamoyl-phosphate synthase (glutamine-hydrolysing) (CBPS), EC 6.3.5.5
   2 ATP + L-Glutamine + H2O + Bicarbonate => 2 ADP + Carbamoyl phosphate + L-Glutamate + 2 H+ + Phosphate  (cytosol)
   Genes: WP_018146501.1 or WP_018146516.1 or (WP_018146501.1 and WP_018146516.1)

Genes: WP_018147982.1, WP_018148116.1, WP_018148916.1, WP_018146884.1, WP_018147627.1, WP_018146995.1, WP_018147406.1, WP_018148278.1, WP_051076834.1, WP_018148170.1, WP_018146885.1, WP_018146501.1, WP_018146516.1, WP_026180845.1, WP_018149456.1, WP_018147614.1, WP_018147268.1, WP_018148614.1, WP_026180657.1, WP_018146888.1, WP_018146886.1, WP_018148082.1, WP_018147081.1, WP_018149272.1